Thymidylate biosynthesis in Bacillus thuringiensis serovar kurstaki HD73

Genome GCF_000338755.1 (Bacilli); 4 of 7 orthologous groups present.

- NrdD, Anaerobic ribonucleoside-triphosphate reductase (COG1328; EC 1.1.98.6): HD73_RS19305 (WP_000940073.1, 619 aa)
- Dut2, Dimeric dUTPase (COG4508; EC 3.6.1.23): HD73_RS02245 (WP_001054607.1, 169 aa), HD73_RS24240 (WP_000365050.1, 163 aa)
- ThyA, Thymidylate synthase (COG0207; EC 2.1.1.45): HD73_RS12605 (WP_000679609.1, 318 aa)
- Tmk, Thymidylate kinase (COG0125; EC 2.7.4.9): HD73_RS00185 (WP_000677214.1, 208 aa), HD73_RS19630 (WP_001986424.1, 195 aa)
Not found in this genome: Dcd (COG0717), Dut (COG0756), ThyX (COG1351)
